Ubiquinone and other terpenoid-quinone biosynthesis - Xylophilus sp. GOD-11R
KEGG pathway xyg00130
Organism: Xylophilus sp. GOD-11R (Prokaryotes > Bacteria > Betaproteobacteria > Xylophilus)
Genes are placed on KEGG's reference pathway by orthology. The organism may not use every step.
Class: Metabolism > Metabolism of cofactors and vitamins

Ubiquinone biosynthesis, prokaryotes, chorismate (+ polyprenyl-PP) => ubiquinol (module M00117, partly present):
Step 1: Chorismate <=> 4-Hydroxybenzoate. Reaction R01302. No gene is listed for this step.
Step 2: 4-Hydroxybenzoate + all-trans-Polyprenyl diphosphate => 4-Hydroxy-3-polyprenylbenzoate. all-trans-Polyprenyl diphosphate + 4-Hydroxybenzoate <=> 4-Hydroxy-3-polyprenylbenzoate + Diphosphate (R05000, EC 2.5.1.39). Catalysed by 4-hydroxybenzoate polyprenyltransferase: ubiA (R9X41_21665).
Step 3: 4-Hydroxy-3-polyprenylbenzoate => 2-Polyprenylphenol. Reaction R04985. No gene is listed for this step.
Step 4: 2-Polyprenylphenol => 2-Polyprenyl-6-hydroxyphenol. Reaction R08768. No gene is listed for this step.
Step 5: 2-Polyprenyl-6-hydroxyphenol => 2-Polyprenyl-6-methoxyphenol. 2-Polyprenyl-6-hydroxyphenol + S-Adenosyl-L-methionine <=> 2-Polyprenyl-6-methoxyphenol + S-Adenosyl-L-homocysteine (R08769, EC 2.1.1.222). Catalysed by 2-polyprenyl-6-hydroxyphenyl methylase / 3-demethylubiquinone-9 3-methyltransferase: ubiG (R9X41_04385).
Step 6: 2-Polyprenyl-6-methoxyphenol => 2-Methoxy-6-all-trans-polyprenyl-1,4-benzoquinol. Reaction R12658. No gene is listed for this step.
Step 7: 2-Methoxy-6-all-trans-polyprenyl-1,4-benzoquinol => 5-Methoxy-2-methyl-3-(all-trans-polyprenyl)benzene-1,4-diol. S-Adenosyl-L-methionine + 2-Methoxy-6-all-trans-polyprenyl-1,4-benzoquinol <=> S-Adenosyl-L-homocysteine + 5-Methoxy-2-methyl-3-(all-trans-polyprenyl)benzene-1,4-diol (R09737, EC 2.1.1.201). Catalysed by demethylmenaquinone methyltransferase / 2-methoxy-6-polyprenyl-1,4-benzoquinol methylase: ubiE (R9X41_17625).
Step 8: 5-Methoxy-2-methyl-3-(all-trans-polyprenyl)benzene-1,4-diol => 3-Demethylubiquinol. 5-Methoxy-2-methyl-3-(all-trans-polyprenyl)benzene-1,4-diol + Reduced acceptor + Oxygen <=> 3-Demethylubiquinol + Acceptor + H2O (R12067, EC 1.14.99.60). Catalysed by 3-demethoxyubiquinol 3-hydroxylase: coq7 (R9X41_02280).
Step 9: 3-Demethylubiquinol => Ubiquinol. S-Adenosyl-L-methionine + 3-Demethylubiquinol <=> S-Adenosyl-L-homocysteine + Ubiquinol (R12657, EC 2.1.1.64). Catalysed by 2-polyprenyl-6-hydroxyphenyl methylase / 3-demethylubiquinone-9 3-methyltransferase: ubiG.

Further reactions:
2-Succinylbenzoyl-CoA <=> 1,4-Dihydroxy-2-naphthoyl-CoA. 2-Succinylbenzoyl-CoA <=> 1,4-Dihydroxy-2-naphthoyl-CoA + H2O (R07263, EC 4.1.3.36). Catalysed by naphthoate synthase: R9X41_17280.
1,4-Dihydroxy-2-naphthoyl-CoA => 1,4-Dihydroxy-2-naphthoate. 1,4-Dihydroxy-2-naphthoyl-CoA + H2O <=> 1,4-Dihydroxy-2-naphthoate + CoA (R07262, EC 3.1.2.28). Catalysed by 1,4-dihydroxy-2-naphthoyl-CoA hydrolase: R9X41_23230.
Demethylmenaquinol => Menaquinol. Demethylmenaquinol + S-Adenosyl-L-methionine <=> Menaquinol + S-Adenosyl-L-homocysteine (R09736, EC 2.1.1.163). Catalysed by demethylmenaquinone methyltransferase / 2-methoxy-6-polyprenyl-1,4-benzoquinol methylase: ubiE.
Phylloquinone => Phylloquinol. Phylloquinone + NADH + H+ <=> Phylloquinol + NAD+ (R03816, EC 1.6.5.2). Catalysed by NAD(P)H dehydrogenase (quinone): R9X41_09450; NAD(P)H dehydrogenase (quinone): R9X41_12555; NAD(P)H dehydrogenase (quinone): R9X41_10455.
Links 2-Polyprenyl-3-methyl-6-methoxy-1,4-benzoquinone and 2-Polyprenyl-3-methyl-5-hydroxy-6-methoxy-1,4-benzoquinone. 2-Polyprenyl-3-methyl-6-methoxy-1,4-benzoquinone + Reduced acceptor + Oxygen <=> 2-Polyprenyl-3-methyl-5-hydroxy-6-methoxy-1,4-benzoquinone + Acceptor + H2O (R08775, EC 1.14.13.-). Catalysed by 3-demethoxyubiquinol 3-hydroxylase: coq7.
Menaquinone => Menaquinol. Menaquinone + H+ + NADH <=> Menaquinol + NAD+ (R02964, EC 1.6.5.2). Catalysed by NAD(P)H dehydrogenase (quinone): R9X41_09450; NAD(P)H dehydrogenase (quinone): R9X41_12555; NAD(P)H dehydrogenase (quinone): R9X41_10455.
2-Polyprenyl-6-methoxy-1,4-benzoquinone + S-Adenosyl-L-methionine <=> 2-Polyprenyl-3-methyl-6-methoxy-1,4-benzoquinone + S-Adenosyl-L-homocysteine (R08774). Catalysed by demethylmenaquinone methyltransferase / 2-methoxy-6-polyprenyl-1,4-benzoquinol methylase: ubiE.
